Organism: Triticum dicoccoides
Source: MapMan bin assignment (PLAZA 5.0)

Genes assigned to this bin (10):
- LOC119266789 (metal tolerance protein 7-like)
- LOC119274488 (metal tolerance protein 7-like)
- LOC119285039 (metal tolerance protein 4)
- LOC119291088 (metal tolerance protein 4-like)
- LOC119326167 (metal tolerance protein 3-like)
- TRIDC1AG042850
- TRIDC1BG048680
- TRIDC3AG051160
- TRIDC3BG057740
- TRIDC6AG048390

MapMan bin: Solute transport > carrier-mediated transport > CDF superfamily > CDF family > manganese cation transporter (Mn-CDF)
Identifier: 24.2.9.2.2
Parent bin: Solute transport > carrier-mediated transport > CDF superfamily > CDF family
